# CD46
Organism: Bos taurus
Protein name: Membrane cofactor protein

Ligands in cell-cell communication lists:
- C4A: listed by ConnectomeDB2025; inferred from the human pair; PMID 1717583
- JAG1: listed by ConnectomeDB2025; inferred from the human pair; PMID 23086448